Methane metabolism in unclassified Ruminococcus (metagenomic species pangenome msp_0434)
Subsystem of Gut microbiome atlas model msp_0434, a genome-scale metabolic model of unclassified Ruminococcus (metagenomic species pangenome msp_0434). It holds 6 reactions.
The model file names no subsystems; reactions are grouped by the subsystem or pathway that their identifiers have in BiGG, VMH, KEGG or MetaCyc, so a group may be only a fragment of its pathway.

1. Hydrogen:(acceptor) oxidoreductase (rxn06299), EC 1.12.98.1
   Coenzyme F420 + H2 -> Reduced coenzyme F420  (cytosol)

2. carbon-monoxide,water:ferredoxin oxidoreductase (rxn07189), EC 1.2.7.4
   H2O + CO + Oxidizedferredoxin <-> CO2 + 3 H+ + Reducedferredoxin  (cytosol)

3. rxn07849, EC 1.2.99.5
   H2O + Formylmethanofuran <-> Formate + Methanofuran  (cytosol)

4. ATP:D-fructose-6-phosphate 1-phosphotransferase (rxn00545), EC 2.7.1.11
   ATP + D-fructose-6-phosphate -> ADP + D-fructose-1,6-bisphosphate  (cytosol)

5. D-Fructose-1,6-bisphosphate 1-phosphohydrolase (rxn00549), EC 3.1.3.11
   H2O + D-fructose-1,6-bisphosphate -> Phosphate + H+ + D-fructose-6-phosphate  (cytosol)

6. D-Fructose-1,6-bisphosphate D-glyceraldehyde-3-phosphate-lyase (rxn00786), EC 4.1.2.13
   D-fructose-1,6-bisphosphate <-> Glycerone-phosphate + Glyceraldehyde3-phosphate  (cytosol)